7,8-dihydroneopterin triphosphate biosynthesis in [Clostridium] scindens ATCC 35704

Class: Cofactor biosynthesis. Proteins placed by automatic annotation (unreviewed entries).

Sub-pathway: 7,8-dihydroneopterin triphosphate from GTP
Step 1 of 1: GTP cyclohydrolase I (EC 3.5.4.16). Genes: folE (HDCHBGLK_03407, B0NCH3)
  GTP + H2O = 7,8-dihydroneopterin 3'-triphosphate + formate + H(+) [RHEA:17473]
